AGORA2 Clostridium colicanis 209318: Glutamate metabolism
Organism: Clostridium colicanis 209318
5 reactions and 7 genes.

- D-Glutamate <-> L-glutamate in the cytosol. glutamate racemase (EC 5.1.1.3), encoded by HMPREF1092_RS12700.
- ATP + L-glutamate + Ammonium -> ADP + L-glutamine + H+ + phosphate in the cytosol. Glutamine Synthetase (EC 6.3.1.2), encoded by HMPREF1092_RS12705.
- L-glutamine + H2O -> L-glutamate + Ammonium in the cytosol. glutaminase (EC 1.4.1.13, 1.4.7.1, 3.5.1.2, 3.5.1.38, 4.3.3.6, 6.3.4.2, 6.3.5.2, 6.3.5.4, 6.3.5.5), encoded by HMPREF1092_RS02910 or HMPREF1092_RS08075.
- L-glutamate + H2O + NADP+ <-> 2-Oxoglutarate + H+ + NADPH + Ammonium in the cytosol. glutamate dehydrogenase (NADP) (EC 1.4.1.4), encoded by HMPREF1092_RS07495.
- 2 L-glutamate + NADP+ <-> 2-Oxoglutarate + L-glutamine + H+ + NADPH in the cytosol. L-Glutamate:NADP+ oxidoreductase (transaminating) (EC 1.4.1.13), encoded by HMPREF1092_RS12560 and HMPREF1092_RS11155.

Genes: HMPREF1092_RS12705, HMPREF1092_RS07495, HMPREF1092_RS02910, HMPREF1092_RS08075, HMPREF1092_RS12560, HMPREF1092_RS11155, HMPREF1092_RS12700